Organism: Candidatus Pacearchaeota archaeon, genome GCA_026016245.1 (Other_Archaea); 16 of 67 orthologous groups of one pathway present.

- MiaB, tRNA A37 methylthiotransferase MiaB (COG0621; EC 2.8.4.3): IB618_00225 (UZE93991.1, 422 aa)
- TsaD, tRNA A37 threonylcarbamoyltransferase TsaD (COG0533; EC 2.3.1.234): IB618_00360 (UZE94339.1, 326 aa)
- Bud32, tRNA A37 threonylcarbamoyltransferase component Bud32 (COG3642): IB618_02375 (UZE93600.1, 219 aa)
- MnmA, tRNA U34 2-thiouridine synthase MnmA/TrmU, contains the PP-loop ATPase domain (COG0482; EC 2.8.1.13): IB618_04190 (UZE93928.1, 327 aa)
- MnmE, tRNA U34 5-carboxymethylaminomethyl modifying GTPase MnmE/TrmE (COG0486): IB618_00195 (UZE93985.1, 213 aa)
- QueC, 7-cyano-7-deazaguanine synthase (queuosine biosynthesis) (COG0603; EC 6.3.4.20): IB618_03095 (UZE93729.1, 442 aa)
- CCA1, tRNA nucleotidyltransferase (CCA-adding enzyme) (COG1746; EC 2.7.7.72): IB618_00995 (UZE94136.1, 434 aa)
- SEN2, tRNA splicing endonuclease subunit SEN34 (COG1676; EC 4.6.1.16): IB618_03650 (UZE93833.1, 207 aa)
- Tan1, tRNA(Ser,Leu) C12 N-acetylase TAN1, contains THUMP domain (COG1818): IB618_00255 (UZE93997.1, 164 aa)
- TilS, tRNA(Ile)-lysidine synthase TilS/MesJ or tRNA-C32 2-thiocytidine synthase TtcA (COG0037; EC 6.3.4.19;EC 2.8.1.-): IB618_01290 (UZE94192.1, 304 aa)
- Trm4, tRNA-C34 or C48 C5-methylase Trm4/Trm9 (COG0144; EC:2.1.1.229;EC 2.1.1.-): IB618_01820 (UZE94288.1, 311 aa)
- Trm5, tRNA-G37 N-methylase Trm5 (COG2520; EC 2.1.1.228): IB618_00470 (UZE94036.1, 252 aa), IB618_02070 (UZE94337.1, 247 aa)
- CmoM, tRNA-U34 5-carboxymethoxyuridine methylase CmoM (COG2227; EC:2.1.1.-): IB618_00235 (UZE93993.1, 241 aa), IB618_01730 (UZE94270.1, 208 aa), IB618_02730 (UZE93662.1, 209 aa)
- TrmY, tRNA pseudouridine-54 N-methylase (COG1901; EC 2.1.1.257): IB618_02230 (UZE93572.1, 190 aa)
- TruB, tRNA-U55 pseudouridine synthase TruB (COG0130; EC 5.4.99.25): IB618_02220 (UZE93570.1, 265 aa)
- Tyw1, Wyosine [tRNA(Phe)-imidazoG37] synthetase (COG0731; EC 4.1.3.44): IB618_02075 (UZE93544.1, 312 aa)
Not found in this genome: DusA (COG0042), MiaA (COG0324), MiaE (COG4445), TsaB (COG1214), TsaC (COG0009), TsaE (COG0802), TcdA (COG1179), Pcc1 (COG2892), Trm11 (COG1041), TrmB (COG0220), TrmD (COG0336), MnmC (COG4121), MnmG (COG0445), PcnB (COG0617), QueA (COG0809), QueD (COG0720), QueE (COG0602), QueFC (COG0780), QueG (COG1600), Cgi121 (COG1617), Gcd14 (COG2519), Pus10 (COG1258), SelU (COG2603), SpoU (COG0566), TadA (COG0590), RluF (COG1187), Tgt (COG0343), Thg1 (COG4021), TiaS (COG1571), TmcA (COG1444), TmcAL (COG1323), Trl1 (COG5324), Trm7 (COG0293), TrmA (COG2265), TrmFO (COG1206), TrmJ (COG0565), Dcm (COG0270), CmoB (COG0500), TapT (COG1187), TrmK (COG2384), TrmL (COG0219), TrmN6 (COG4123), TrmO (COG1720), TrmR (COG4122), Trm1 (COG1867), Trm10 (COG2419), Trm14 (COG0116), TruA (COG0101), TruD (COG0585), Tyw3 (COG1590),  (COG2117)

Pathway or system: tRNA modification.
